Clusters of the STRING functional association network
Organism: Cobetia marina
Each line gives the genes, then the name.

ygjP, AOM00200.1, AOM00201.1, AOM00202.1, AOM00332.1, AOM00333.1, AOM00383.1, htpX, AOM00538.1, AOM00748.1, AOM02856.1, AOM02870.1, BFX80_RS06100, AOM00927.1, AOM00928.1, AOM00929.1, AOM00930.1, AOM01058.1, AOM01059.1, AOM01060.1, AOM01140.1, AOM01141.1, AOM01142.1, AOM01213.1, AOM02948.1, AOM01214.1, AOM01215.1, AOM01548.1, AOM01570.1, AOM01571.1, AOM01829.1, AOM01923.1, AOM01924.1, yegS, AOM01926.1, AOM03118.1, AOM01927.1, AOM01965.1, BFX80_RS14450, lnt, AOM02207.1, AOM02226.1, AOM02227.1, AOM02246.1 -> Mostly uncharacterized, incl. Small Multidrug Resistance protein, and Drug resistance transporter Bcr/CmlA subfamily
ygjP, AOM00332.1, AOM00333.1, AOM02870.1, BFX80_RS06100, AOM01058.1, AOM01059.1, AOM01060.1, AOM01140.1, AOM01141.1, AOM01142.1, AOM01213.1, AOM02948.1, AOM01214.1, AOM01215.1, AOM01548.1, AOM01570.1, AOM01571.1, AOM01829.1, AOM01965.1 -> Mixed, incl. Small Multidrug Resistance protein, and Cellular iron ion homeostasis
ygjP, AOM02870.1, BFX80_RS06100, AOM01058.1, AOM01059.1, AOM01060.1, AOM01213.1, AOM02948.1, AOM01214.1, AOM01215.1, AOM01548.1, AOM01570.1, AOM01571.1, AOM01829.1, AOM01965.1 -> Mixed, incl. EamA domain, and RIO1 family
ygjP, BFX80_RS06100, AOM01213.1, AOM02948.1, AOM01548.1, AOM01965.1 -> Mixed, incl. RIO1 family, and Putative zinc- or iron-chelating domain
AOM01058.1, AOM01059.1, AOM01060.1, AOM01570.1, AOM01571.1, AOM01829.1 -> Mixed, incl. Iron import into cell, and Transcription regulators MarR/SlyA-like
AOM00332.1, AOM00333.1, AOM01140.1, AOM01141.1, AOM01142.1 -> Small Multidrug Resistance protein, and Prolyl 4-hydroxylase, alpha subunit
AOM00200.1, AOM00201.1, AOM00202.1, AOM00383.1, htpX, AOM00538.1, AOM00748.1, AOM02856.1, AOM01923.1, AOM01924.1, yegS, AOM01926.1, AOM03118.1, AOM01927.1, BFX80_RS14450, lnt, AOM02207.1, AOM02226.1, AOM02227.1, AOM02246.1 -> Mixed, incl. Drug resistance transporter Bcr/CmlA subfamily, and HTH-type transcriptional regulator YidZ, PBP2 domain
AOM01923.1, AOM01924.1, yegS, AOM01926.1, AOM03118.1, AOM01927.1 -> Mixed, incl. NAD+ kinase activity, and HTH-type transcriptional regulator YidZ, PBP2 domain
AOM00200.1, AOM00201.1, AOM00202.1, AOM00383.1, htpX, BFX80_RS14450, lnt, AOM02207.1, AOM02226.1, AOM02227.1 -> Mixed, incl. Transporter-associated domain, and Peptidase M48
AOM00383.1, htpX, BFX80_RS14450, lnt, AOM02207.1 -> Mixed, incl. DUF218 domain, and GTP metabolic process
codB, AOM02964.1, higA, AOM02661.1, AOM02667.1 -> Mixed, incl. Cytosine permease, and Serine aminopeptidase, S33
AOM00022.1, AOM00463.1, AOM00464.1, AOM02788.1, AOM00465.1, AOM02835.1, AOM00759.1, AOM00760.1, AOM02871.1, AOM02883.1, AOM00996.1, AOM00997.1, AOM01164.1, AOM01165.1, AOM01166.1, AOM01167.1, AOM01168.1, AOM01169.1, AOM02928.1, AOM01170.1, AOM01171.1, AOM01172.1, atzF, BFX80_RS07745, AOM01186.1, BFX80_RS07760, AOM02932.1, AOM01202.1, AOM01203.1, AOM02941.1, AOM01205.1, arsJ, chrA, AOM01549.1, AOM01550.1, AOM01551.1, arsC, arsH, AOM01553.1, AOM01554.1, AOM01557.1, AOM01562.1, AOM01563.1, rhtA, AOM03069.1, AOM01766.1, AOM01767.1, AOM01768.1, AOM03070.1, AOM02085.1, AOM02259.1, AOM02260.1, AOM03196.1, AOM03197.1, AOM02261.1, AOM02478.1, AOM03244.1, AOM02479.1, AOM02480.1 -> Mostly uncharacterized, incl. Domain of unknown function DUF1989, and Anion transmembrane transporter activity
AOM00022.1, AOM00463.1, AOM00464.1, AOM02788.1, AOM00465.1, AOM02835.1, AOM00759.1, AOM00760.1, AOM02871.1, AOM02883.1, AOM00996.1, AOM00997.1, AOM01164.1, AOM01165.1, AOM01166.1, AOM01167.1, AOM01168.1, AOM01169.1, AOM02928.1, AOM01170.1, AOM01171.1, AOM01172.1, AOM01557.1, AOM01562.1, AOM01563.1, rhtA, AOM02085.1, AOM02259.1, AOM02260.1, AOM03196.1, AOM03197.1, AOM02261.1, AOM02478.1, AOM03244.1, AOM02479.1, AOM02480.1 -> Mostly uncharacterized, incl. Nickel cation transport, and Type II secretion system (T2SS), protein F
AOM00022.1, AOM00463.1, AOM00464.1, AOM02788.1, AOM00465.1, AOM00759.1, AOM00760.1, AOM02871.1, AOM01164.1, AOM01165.1, AOM01166.1, AOM01167.1, AOM01168.1, AOM01169.1, AOM02928.1, AOM01170.1, AOM01171.1, AOM01172.1, AOM02085.1, AOM02259.1, AOM02260.1, AOM03196.1, AOM03197.1, AOM02261.1, AOM02478.1, AOM03244.1, AOM02479.1, AOM02480.1 -> Mostly uncharacterized, incl. Nickel cation transport, and Type II secretion system (T2SS), protein F
AOM00022.1, AOM00463.1, AOM00464.1, AOM02788.1, AOM00465.1, AOM00759.1, AOM00760.1, AOM02871.1, AOM02085.1, AOM02259.1, AOM02260.1, AOM03196.1, AOM03197.1, AOM02261.1, AOM02478.1, AOM03244.1, AOM02479.1, AOM02480.1 -> Mixed, incl. Nickel cation transport, and Glutathione S-transferase, C-terminal domain superfamily
AOM02259.1, AOM02260.1, AOM03196.1, AOM03197.1, AOM02261.1 -> Mixed, incl. Sugar (and other) transporter, and Sodium/solute symporter
AOM00022.1, AOM00463.1, AOM00464.1, AOM02788.1, AOM00465.1 -> Mixed, incl. Glutathione S-transferase, N-terminal domain, and Metallopeptidase, catalytic domain superfamily
AOM01164.1, AOM01165.1, AOM01166.1, AOM01167.1, AOM01168.1, AOM01169.1, AOM02928.1, AOM01170.1, AOM01171.1, AOM01172.1 -> Mixed, incl. Type II secretion system (T2SS), protein F, and GspD/PilQ family
AOM01166.1, AOM01168.1, AOM02928.1, AOM01170.1, AOM01171.1 -> Type II secretion system (T2SS), protein F, and GspD/PilQ family
acpS, pdxJ, recO, era, rnc, lepB, lepA, AOM01963.1, AOM01964.1, AOM01966.1, rpoE-2, AOM02140.1 -> Mixed, incl. Peptidase S1C, and Small GTP-binding protein domain
acpS, pdxJ, recO, era, rnc, lepB, lepA -> Mixed, incl. mRNA processing, and K Homology domain, type 2
AOM02835.1, AOM02883.1, AOM00996.1, AOM00997.1, AOM01557.1 -> Mixed, incl. NADPH-dependent FMN reductase, and DNA-binding HTH domain, TetR-type, conserved site
atzF, BFX80_RS07745, AOM01186.1, BFX80_RS07760, AOM02932.1, AOM01202.1, AOM01203.1, AOM02941.1, AOM01205.1, arsJ, chrA, AOM01549.1, AOM01550.1, AOM01551.1, arsC, arsH, AOM01553.1, AOM01554.1, AOM03069.1, AOM01766.1, AOM01767.1, AOM01768.1, AOM03070.1 -> Mixed, incl. Domain of unknown function DUF1989, and SsuA/THI5-like
AOM01202.1, AOM01203.1, AOM02941.1, AOM01205.1, arsJ, chrA, AOM01549.1, AOM01550.1, AOM01551.1, arsC, arsH, AOM01553.1, AOM01554.1 -> Mixed, incl. HTH ArsR-type DNA-binding domain, and Response to arsenic-containing substance
AOM01549.1, AOM01550.1, AOM01551.1, arsC, arsH, AOM01553.1 -> Mixed, incl. Response to arsenic-containing substance, and NmrA-like family
AOM01202.1, AOM01203.1, AOM02941.1, AOM01205.1, arsJ, chrA -> Mixed, incl. Luciferase-like domain, and Major royal jelly protein
atzF, BFX80_RS07745, AOM01186.1, BFX80_RS07760, AOM02932.1, AOM03069.1, AOM01766.1, AOM01767.1, AOM01768.1, AOM03070.1 -> Mixed, incl. SsuA/THI5-like, and Domain of unknown function DUF1989
AOM03069.1, AOM01766.1, AOM01767.1, AOM01768.1, AOM03070.1 -> Mixed, incl. SsuA/THI5-like, and Transporter-associated domain
atzF, BFX80_RS07745, AOM01186.1, BFX80_RS07760, AOM02932.1 -> Domain of unknown function DUF1989, and SsuA/THI5-like
AOM00628.1, AOM00630.1, AOM00632.1, AOM00643.1, ettA, AOM00645.1, AOM00647.1, AOM00648.1, AOM01051.1, AOM01052.1, AOM01053.1, AOM02963.1, AOM01315.1, AOM01316.1, AOM01317.1, AOM01799.1, AOM01866.1, AOM01867.1, rimI, AOM01869.1, AOM01913.1, AOM01914.1, AOM01915.1, AOM01916.1, AOM03117.1, AOM01917.1, AOM01918.1, AOM01919.1, AOM01920.1, AOM02005.1, AOM02290.1, AOM02340.1, AOM02483.1, AOM02487.1, AOM02488.1 -> Mostly uncharacterized, incl. Oxoglutarate/iron-dependent dioxygenase, and Short-chain dehydrogenase/reductase, conserved site
AOM00628.1, AOM00643.1, ettA, AOM00645.1, AOM00647.1, AOM00648.1, AOM01051.1, AOM01052.1, AOM01053.1, AOM01316.1, AOM02290.1, AOM02340.1, AOM02483.1, AOM02487.1, AOM02488.1 -> Mixed, incl. Deglycase PfpI, and Short-chain dehydrogenase/reductase, conserved site
AOM00628.1, AOM01051.1, AOM01052.1, AOM01053.1, AOM01316.1, AOM02290.1, AOM02340.1, AOM02483.1, AOM02487.1, AOM02488.1 -> Mixed, incl. Deglycase PfpI, and FMN-binding split barrel
AOM00628.1, AOM01316.1, AOM02290.1, AOM02340.1, AOM02483.1 -> Mixed, incl. FMN-binding split barrel, and Six-bladed beta-propeller, TolB-like
AOM00643.1, ettA, AOM00645.1, AOM00647.1, AOM00648.1 -> Mixed, incl. ABC-transporter extension domain, and Major Facilitator Superfamily
AOM00630.1, AOM00632.1, AOM01799.1, AOM01866.1, AOM01867.1, rimI, AOM01869.1, AOM01913.1, AOM01914.1, AOM01915.1, AOM01916.1, AOM03117.1, AOM01917.1, AOM01918.1, AOM01919.1, AOM01920.1, AOM02005.1 -> Mostly uncharacterized, incl. Oxoglutarate/iron-dependent dioxygenase, and NUDIX hydrolase
AOM01913.1, AOM01914.1, AOM01915.1, AOM01916.1, AOM03117.1, AOM01917.1, AOM01918.1 -> Mixed, incl. Cytochrome b/b6-like domain superfamily, and Amino acid exporter protein, LeuE-type
AOM01799.1, AOM01866.1, AOM01867.1, rimI, AOM01869.1, AOM02005.1 -> Mixed, incl. Lipid phosphatase activity, and RimK-like ATP-grasp domain
AOM01963.1, AOM01964.1, AOM01966.1, rpoE-2, AOM02140.1 -> Peptidase S1C, and Sigma-70, region 4
AOM00316.1, tag, AOM00318.1, AOM00319.1, AOM00321.1, AOM00322.1, AOM02779.1, AOM00693.1, AOM00768.1, AOM00769.1, AOM00770.1, AOM00771.1, AOM00985.1, AOM01047.1, AOM01154.1, AOM01306.1, AOM01314.1, AOM02990.1, AOM01471.1, AOM01618.1, AOM01772.1, AOM01773.1, AOM01813.1, AOM01814.1, AOM01830.1, AOM03106.1, AOM01879.1, AOM02200.1, AOM03167.1, AOM02335.1, AOM02358.1, AOM03235.1 -> Mixed, incl. LysE type translocator, and Transcription regulator HTH, GntR
AOM00316.1, tag, AOM00318.1, AOM00319.1, AOM00321.1, AOM00322.1, AOM02779.1, AOM00693.1, AOM00768.1, AOM00769.1, AOM00770.1, AOM00771.1, AOM00985.1, AOM01154.1, AOM01306.1, AOM01314.1, AOM02990.1, AOM01813.1, AOM01814.1, AOM01830.1, AOM03106.1, AOM01879.1, AOM02200.1, AOM03167.1 -> Mixed, incl. LysE type translocator, and Transcription regulator HTH, GntR
